# KEGG_PUROMYCIN-SENSITIVE_AMINOPEPTIDASE

Organism: Populus trichocarpa
Source: PlantGSEA

puromycin-sensitive aminopeptidase

Genes (1):
Potri.006G224500
